# NF-kappa B signaling pathway - Delphinus delphis (saddleback dolphin)
KEGG pathway ddp04064
Organism: Delphinus delphis (saddleback dolphin) (Eukaryotes > Animals > Mammals > Artiodactyla)
Projected from a reference pathway through KEGG orthologs, so not all of it need apply to this organism.
Class: Environmental Information Processing > Signal transduction

Interactions and regulation (reference wiring, genes placed by orthology)
ZAP70 activates LAT by phosphorylation.
LAT activates PLCG1.
PRKCQ activates CARD10/CARD11/CARD14 by phosphorylation.
IL1B activates IL1R1.
IL1R1 activates the complex of IRAK4 + MYD88 + TRAF6.
The complex of IRAK4 + MYD88 + TRAF6 activates the complex of TAB1/TAB2 + MAP3K7.
132421205 [IGH] binds SYK.
SYK activates BTK by phosphorylation.
The complex of BTK + BLNK activates PLCG2.
PRKCB activates CARD10/CARD11/CARD14 by phosphorylation.
TNF activates TNFRSF1A.
TNFRSF1A activates the complex of TRAF2/TRAF5 + RIPK1 + TRADD.
The complex of TRAF2/TRAF5 + RIPK1 + TRADD activates the complex of TAB1/TAB2 + MAP3K7.
EDA activates EDAR.
EDAR binds EDARADD.
EDARADD binds TRAF6.
TRAF6 activates the complex of TAB1/TAB2 + MAP3K7.
EDA activates EDA2R.
EDA2R binds the complex of TRAF3 + TRAF6.
The complex of TRAF3 + TRAF6 activates the complex of TAB1/TAB2 + MAP3K7.
BIRC2/BIRC3 ubiquitinates RIPK1.
CYLD inhibits TRAF6.
MAP3K7 activates IKBKB by phosphorylation.
IKBKB phosphorylates NFKBIA.
NFKBIA dissociates from the complex of NFKB1 + RELA.
The complex of NFKB1 + RELA induces expression of BIRC2/BIRC3, XIAP, BCL2L1, BCL2, GADD45B/GADD45G/GADD45A, TRAF1/TRAF2, BCL2A1, NFKB2, CXCL8, IL1B, TNF, TNFAIP3, NFKBIA, PTGS2, 132415251 [CCL4], 132425408 [CXCL1_2_3]/132425907 [CXCL1_2_3]/132426254 [CXCL1_2_3] and VCAM1.
NFKB1 induces expression of CFLAR.
CD14 activates TLR4.
TLR4 activates the complex of TIRAP + MYD88 and the complex of TICAM2 + TICAM1.
The complex of TICAM2 + TICAM1 activates the complex of RIPK1 + TRAF6.
The complex of RIPK1 + TRAF6 activates the complex of TAB1/TAB2 + MAP3K7.
The complex of TIRAP + MYD88 activates the complex of IRAK4 + TRAF6.
The complex of IRAK4 + TRAF6 activates the complex of TAB1/TAB2 + MAP3K7.
TRIM25 ubiquitinates RIGI.
RIGI activates TRAF2/TRAF6.
TRAF2/TRAF6 activates the complex of TAB1/TAB2 + MAP3K7.
PPP1R13L inhibits RELA.
CD40LG activates CD40.
CD40 binds TRAF6 and the complex of TRAF2 + TRAF3.
The complex of TRAF2 + TRAF3 activates MAP3K14.
MAP3K14 activates CHUK by phosphorylation.
CHUK activates NFKB2 by phosphorylation.
BIRC2/BIRC3 ubiquitinates TRAF3.
CSNK2A2 group (CSNK2A2, CSNK2A1, CSNK2B, 132438743 [CSNK2A]) phosphorylates NFKBIA.
NFKBIA dissociates from the complex of NFKB1 + RELA.
The complex of NFKB1 + RELA induces expression of BCL2L1 and BCL2A1.
NFKBIA dissociates from the complex of NFKB1 + RELA.
The complex of NFKB1 + RELA induces expression of PLAU and BCL2L1.
TNFSF11 activates TNFRSF11A.
TNFRSF11A binds the complex of TRAF6 + TRAF2.
The complex of TRAF6 + TRAF2 activates MAP3K14 and the complex of TAB1/TAB2 + MAP3K7.
The complex of LTA + LTB activates LTBR.
LTBR binds the complex of TRAF2 + TRAF5 and the complex of TRAF2 + TRAF3.
The complex of TRAF2 + TRAF5 activates MAP3K14.
MAP3K14 activates the complex of TAB1/TAB2 + MAP3K7.
The complex of TRAF2 + TRAF3 activates MAP3K14.
TNFSF14 activates LTBR.
TNFSF13B activates TNFRSF13C.
TNFRSF13C binds the complex of TRAF2 + TRAF3.
The complex of TRAF2 + TRAF3 activates MAP3K14 and BTK.
BTK activates the complex of IKBKG + CHUK + IKBKB.
EDA2R binds the complex of TRAF3 + TRAF6.
The complex of TRAF3 + TRAF6 activates MAP3K14.
NFKB2 induces expression of CCL19, CCL21, CXCL12, TNFSF13B and ICAM1.

Genes
PLCG1 (132437548): (RefSeq) 1-phosphatidylinositol 4,5-bisphosphate phosphodiesterase gamma-1 isoform X1 [K01116; EC 3.1.4.11]
PLAU (132439435): (RefSeq) urokinase-type plasminogen activator isoform X1 [K01348; EC 3.4.21.73]
BCL2 (132436327): apoptosis regulator Bcl-2 [K02161]
BCL2A1 (132420670): hematopoietic Bcl-2-related protein A1 [K02162]
NFKB1 (132425770): nuclear factor NF-kappa-B p105 subunit [K02580]
RIPK1 (132432871): (RefSeq) receptor-interacting serine/threonine-protein kinase 1 [K02861; EC 2.7.11.1]
CSNK2A2 (132416703): (RefSeq) casein kinase II subunit alpha' [K03097; EC 2.7.11.1]
CSNK2A1 (132437737): (RefSeq) LOW QUALITY PROTEIN: casein kinase II subunit alpha [K03097; EC 2.7.11.1]
132438743: casein kinase II subunit alpha [K03097; EC 2.7.11.1]
CSNK2B (132431771): (RefSeq) casein kinase II subunit beta isoform X1 [K03115]
TNF (132431776): tumor necrosis factor [K03156]
LTB (132431775): lymphotoxin-beta isoform X2 [K03157]
TNFRSF1A (132433434): tumor necrosis factor receptor superfamily member 1A isoform X1 [K03158]
LTBR (132433436): tumor necrosis factor receptor superfamily member 3 isoform X1 [K03159]
CD40 (132438465): tumor necrosis factor receptor superfamily member 5 [K03160]
CD40LG (132418076): CD40 ligand [K03161]
TRADD (132415941): tumor necrosis factor receptor type 1-associated DEATH domain protein [K03171]
TRAF1 (132427108): TNF receptor-associated factor 1 [K03172]
TRAF2 (132426910): (RefSeq) TNF receptor-associated factor 2 [K03173; EC 2.3.2.27]
TRAF3 (132419973): TNF receptor-associated factor 3 [K03174]
TRAF6 (132429876): (RefSeq) TNF receptor-associated factor 6 isoform X1 [K03175; EC 2.3.2.27]
IL1R1 (132435177): interleukin-1 receptor type 1 isoform X1 [K04386]
CD14 (132423223): monocyte differentiation antigen CD14 [K04391]
GADD45B (132422569): (RefSeq) growth arrest and DNA damage-inducible protein GADD45 beta isoform X1 [K04402]
GADD45G (132426752): (RefSeq) growth arrest and DNA damage-inducible protein GADD45 gamma [K04402]
GADD45A (132432856): (RefSeq) growth arrest and DNA damage-inducible protein GADD45 alpha [K04402]
TAB1 (132434091): TAK1-binding protein 1 [K04403]
TAB2 (132436859): TAK1-binding protein 2 [K04404]
MAP3K7 (132437051): (RefSeq) mitogen-activated protein kinase kinase kinase 7 isoform X1 [K04427; EC 2.7.11.25]
MAP3K14 (132415383): (RefSeq) mitogen-activated protein kinase kinase kinase 14 [K04466; EC 2.7.11.25]
CHUK (132439705): (RefSeq) inhibitor of nuclear factor kappa-B kinase subunit alpha isoform X1 [K04467; EC 2.7.11.10]
NFKB2 (132439671): nuclear factor of kappa light polypeptide gene enhancer in B-cells 2 [K04469]
IL1B (132435596): interleukin-1 beta isoform X1 [K04519]
BCL2L1 (132437731): (RefSeq) bcl-2-like protein 1 [K04570]
CFLAR (132428442): CASP8 and FADD-like apoptosis regulator [K04724]
XIAP (132418040): (RefSeq) E3 ubiquitin-protein ligase XIAP [K04725; EC 2.3.2.27]
ATM (132429552): (RefSeq) serine-protein kinase ATM isoform X1 [K04728; EC 2.7.11.1]
MYD88 (132432157): myeloid differentiation primary response protein MyD88 [K04729]
IRAK4 (132433611): (RefSeq) interleukin-1 receptor-associated kinase 4 isoform X1 [K04733; EC 2.7.11.1]
NFKBIA (132420335): NF-kappa-B inhibitor alpha [K04734]
RELA (132430078): transcription factor p65 [K04735]
TNFRSF11A (132436654): tumor necrosis factor receptor superfamily member 11A [K05147]
TNFRSF13C (132433355): tumor necrosis factor receptor superfamily member 13C [K05151]
EDAR (132435542): tumor necrosis factor receptor superfamily member EDAR [K05162]
EDA2R (132418034): tumor necrosis factor receptor superfamily member 27 [K05163]
LBP (132437558): lipopolysaccharide-binding protein [K05399]
LY96 (132413069): lymphocyte antigen 96 [K05400]
TIRAP (132429423): toll-interleukin 1 receptor (TIR) domain-containing adaptor protein [K05403]
TICAM2 (132423358): TRIF-related adaptor molecule [K05409]
LTA (132431777): lymphotoxin-alpha [K05468]
TNFSF11 (132413774): tumor necrosis factor ligand superfamily member 11 [K05473]
TNFSF13B (132413692): tumor necrosis factor ligand superfamily member 13B [K05476]
TNFSF14 (132421757): tumor necrosis factor ligand superfamily member 14 [K05477]
EDA (132417841): ectodysplasin-A isoform X1 [K05480]
132425408: C-X-C motif chemokine 1/2/3 [K05505]
132425907: C-X-C motif chemokine 1/2/3 [K05505]
132426254: C-X-C motif chemokine 1/2/3 [K05505]
CCL19 (132427449): C-C motif chemokine 19 isoform X1 [K05512]
TICAM1 (132422668): toll-like receptor adapter molecule 1 [K05842]
LYN (132440442): (RefSeq) tyrosine-protein kinase Lyn isoform X1 [K05854; EC 2.7.10.2]
SYK (132427518): (RefSeq) tyrosine-protein kinase SYK isoform X1 [K05855; EC 2.7.10.2]
LCK (132419541): (RefSeq) tyrosine-protein kinase Lck [K05856; EC 2.7.10.2]
PLCG2 (132415852): (RefSeq) 1-phosphatidylinositol 4,5-bisphosphate phosphodiesterase gamma-2 [K05859; EC 3.1.4.11]
ICAM1 (132422751): intercellular adhesion molecule 1 [K06490]
VCAM1 (132434657): vascular cell adhesion molecule 1 [K06527]
132421205: immunoglobulin heavy chain [K06856]
IKBKB (132417621): (RefSeq) inhibitor of nuclear factor kappa-B kinase subunit beta isoform X1 [K07209; EC 2.7.11.10]
IKBKG (132418542): inhibitor of nuclear factor kappa-B kinase subunit gamma [K07210]
ZAP70 (132435574): (RefSeq) tyrosine-protein kinase ZAP-70 [K07360; EC 2.7.10.2]
LAT (132438818): linker for activation of T cells family member 1 [K07362]
CARD11 (132438372): caspase recruitment domain-containing protein 11 [K07367]
BCL10 (132433646): B-cell CLL/lymphoma 10 [K07368]
MALT1 (132436313): mucosa-associated lymphoid tissue lymphoma translocation protein 1 [K07369; EC 3.4.22.-]
BTK (132418571): (RefSeq) tyrosine-protein kinase BTK [K07370; EC 2.7.10.2]
BLNK (132439766): B-cell linker protein [K07371]
CYLD (132415988): (RefSeq) ubiquitin carboxyl-terminal hydrolase CYLD isoform X1 [K08601; EC 3.4.19.12]
TRAF5 (132413248): TNF receptor-associated factor 5 [K09849]
CXCL8 (132425411): interleukin-8 [K10030]
CXCL12 (132439856): stromal cell-derived factor 1 isoform X1 [K10031]
PIDD1 (132430190): leucine-rich repeats and death domain-containing protein [K10130]
TLR4 (132426530): toll-like receptor 4 [K10160]
UBE2I (132437881): ubiquitin-conjugating enzyme E2 I [K10577]
TRIM25 (132414503): (RefSeq) E3 ubiquitin/ISG15 ligase TRIM25 isoform X1 [K10652; EC 2.3.2.27]
TNFAIP3 (132436895): (RefSeq) tumor necrosis factor alpha-induced protein 3 [K11859; EC 3.4.19.12]
PTGS2 (132424082): (RefSeq) prostaglandin G/H synthase 2 [K11987; EC 1.14.99.1]
RIGI (132426701): (RefSeq) LOW QUALITY PROTEIN: antiviral innate immune response receptor RIG-I [K12646; EC 5.6.2.6]
132415251: C-C motif chemokine 4 [K12964]
BIRC2 (132429579): baculoviral IAP repeat-containing protein 2/3 [K16060]
BIRC3 (132429580): baculoviral IAP repeat-containing protein 2/3 [K16060]
CCL21 (132427452): C-C motif chemokine 21 isoform X1 [K16062]
PIAS4 (132422630): (RefSeq) E3 SUMO-protein ligase PIAS4 [K16065; EC 2.3.2.27]
ERC1 (132433402): ELKS/RAB6-interacting/CAST family member 1 [K16072]
PRKCQ (132421016): (RefSeq) protein kinase C theta type isoform X1 [K18052; EC 2.7.11.13]
PRKCB (132438084): (RefSeq) protein kinase C beta type isoform X1 [K19662; EC 2.7.11.13]
CARD10 (132433330): caspase recruitment domain-containing protein 10 [K20912]
CARD14 (132414924): caspase recruitment domain-containing protein 14 [K20913]
EDARADD (132440033): ectodysplasin-A receptor-associated adapter protein [K23324]
PARP1 (132414651): (RefSeq) poly [ADP-ribose] polymerase 1 [K24070; EC 2.4.2.30]
PPP1R13L (132415942): RelA-associated inhibitor [K27356]
